Organism: Musa acuminata
Source: MapMan bin assignment (PLAZA 5.0)

Regulatory protein (1):
Ma10_g20640

Tethering factor (2):
Ma03_g17850, Ma09_g07370

Regulatory protein (2):
Ma05_g15790, Ma05_g30600

Regulatory ATPase (2):
Ma08_g28270, Ma09_g05670

Regulatory protein (3):
Ma05_g00810, Ma11_g17470, Ma10_g04650

MapMan bin: Vesicle trafficking > post-Golgi trafficking > target membrane fusion > regulation
Identifier: 22.3.5.2
Parent bin: Vesicle trafficking > post-Golgi trafficking > target membrane fusion
Child terms with annotated genes: Vesicle trafficking > post-Golgi trafficking > target membrane fusion > regulation > regulatory protein (VPS45) (1); Vesicle trafficking > post-Golgi trafficking > target membrane fusion > regulation > tethering factor (TNO1) (2); Vesicle trafficking > post-Golgi trafficking > target membrane fusion > regulation > regulatory protein (TMS) (2); Vesicle trafficking > post-Golgi trafficking > target membrane fusion > regulation > regulatory ATPase (NSF/SEC18) (2); Vesicle trafficking > post-Golgi trafficking > target membrane fusion > regulation > regulatory protein (alpha-SNAP/SEC17) (3)
